LPS lipid A biosynthesis in Nocardioides ganghwensis

Class: Bacterial outer membrane biogenesis. Proteins placed by automatic annotation (unreviewed entries).

Member: glucosamine-1-phosphate N-acetyltransferase (EC 2.3.1.157); UDP-N-acetylglucosamine diphosphorylase (EC 2.7.7.23). Genes: glmU (EUA07_16950, A0A4V1RM55)
  alpha-D-glucosamine 1-phosphate + acetyl-CoA = N-acetyl-alpha-D-glucosamine 1-phosphate + CoA + H(+) [RHEA:13725]
  N-acetyl-alpha-D-glucosamine 1-phosphate + UTP + H(+) = UDP-N-acetyl-alpha-D-glucosamine + diphosphate [RHEA:13509]
